Selenocompound metabolism - Qiania dongpingensis
KEGG pathway qdo00450
Organism: Qiania dongpingensis (Prokaryotes > Bacteria > Clostridia > Qiania)
Projected from a reference pathway through KEGG orthologs, so not all of it need apply to this organism.
Class: Metabolism > Metabolism of other amino acids

Reactions:
* L-Selenocystathionine => Selenohomocysteine. L-Selenocystathionine + H2O <=> Selenohomocysteine + Ammonia + Pyruvate (R04941, EC 4.4.1.13). Catalysed by cysteine-S-conjugate beta-lyase: H9Q78_12885.
* L-Selenomethionine => Selenomethionyl-tRNA(Met). ATP + L-Selenomethionine + tRNA(Met) <=> AMP + Diphosphate + Selenomethionyl-tRNA(Met) (R04773, EC 6.1.1.10). Catalysed by methionyl-tRNA synthetase: metG (H9Q78_07890).
* Selenite => Hydrogen selenide. Hydrogen selenide + 3 NADP+ + 3 H2O <=> Selenite + 3 NADPH + 5 H+ (R03596, EC 1.8.1.9). Catalysed by thioredoxin reductase (NADPH): trxB (H9Q78_10390).
* Methylselenic acid => Methaneselenol. 2 NADPH + 2 H+ + Methylselenic acid <=> 2 NADP+ + 2 H2O + Methaneselenol (R09372, EC 1.8.1.9). Catalysed by thioredoxin reductase (NADPH): trxB.
